CASP5 inflammasome assembly

Organism: Danio rerio
Source: Reactome R-DRE-9948011; GO: non-canonical inflammasome complex assembly (GO:0160075)

Inferred computationally, by protein orthology, from the curated human pathway; names of forms and residue numbers follow that pathway's proteins.

Parent pathway: Activation of inflammatory caspases

PMID: 26375259, 27339137, 32541830, 32581219, 38936554, 30003588, 26375003, 16893518, 27418190, 27383986, 27281216, 38837391, 37993714, 29177860, 36776855, 38785927, 38103201, 35155966, 28409545, 26508369, 10986288, 30694581, 25119034

Steps in order:

Step 1: CASP5 binds LPS micelles
Reaction: LPS micelles [bacterial outer membrane vesicle] + Homologues of CASP5(1-434) [cytosol] → CASP5(1-434):LPS micelles [cytosol]
Where:
  LPS micelles = lipopolysaccharide
  Homologues of CASP5(1-434) = any of caspbl(1-434), caspb(1-434), caspa(1-434)
  CASP5(1-434):LPS micelles = complex of LPS micelles, Homologues of CASP5(1-434)
PMID: 26375259, 27339137, 30003588, 26375003, 27418190, 27383986, 27281216, 38837391, 29177860, 38785927, 38103201, 35155966, 28409545, 26508369, 30696842, 30694581, 25119034
Followed by: step 2

Step 2: CASP5 dimerizes
Reaction: CASP5(1-434):LPS micelles + Homologues of CASP5(1-434) → 2xCASP5:LPS micelles
Compartment: cytosol
Where:
  2xCASP5:LPS micelles = complex of LPS micelles, 2 Homologues of CASP5(1-434)
PMID: 26750439, 12620239, 35080918, 25119034
Followed by: step 3

Step 3: CASP5 autocatalysis on LPS micelles
Reaction: 2xCASP5:LPS micelles [cytosol] → activated CASP5 [cytosol] + LPS micelles [bacterial outer membrane vesicle]
Catalyst: 2xCASP5:LPS micelles [cytosol], cysteine-type endopeptidase activity (active unit: Homologues of CASP5(1-434)) (EC 3.4.22.-)
Where:
  activated CASP5 = complex of 2 CASP5(137-327):CASP5(347-434)
  CASP5(137-327):CASP5(347-434) = complex of Homologues of CASP5(347-434), Homologues of CASP5(137-327)
  Homologues of CASP5(347-434) = any of caspbl(347-434), caspb(347-434), caspa(347-434)
  Homologues of CASP5(137-327) = any of caspbl(137-327), caspb(137-327), caspa(137-327)
PMID: 26375259, 26750439, 37074641, 27339137, 37993712, 26375003, 35080918, 27418190, 27383986, 27281216, 37993714, 38837391, 29177860, 38103201, 37558421, 26508369, 32109412, 25119034
Leads on, in another pathway, to: CASP5 cleaves IL1B at D27 (in CASP5-mediated substrate cleavage); CASP5 cleaves IL18 at D36 (in CASP5-mediated substrate cleavage)

Participating genes (3): caspa, caspb, caspbl